Glycolysis in Malassezia pachydermatis

Class: Carbohydrate degradation. Proteins placed by automatic annotation (unreviewed entries).

Sub-pathway: D-glyceraldehyde 3-phosphate and glycerone phosphate from D-glucose
Step 1 of 4: hexokinase (EC 2.7.1.1); glucokinase (EC 2.7.1.2). Genes: Malapachy_1434 (A0A0M8MT39)
  D-glucose + ATP = D-glucose 6-phosphate + ADP + H(+) [RHEA:17825]
  a D-hexose + ATP = a D-hexose 6-phosphate + ADP + H(+) [RHEA:22740]
  D-fructose + ATP = D-fructose 6-phosphate + ADP + H(+) [RHEA:16125]
Step 2 of 4: glucose-6-phosphate isomerase (EC 5.3.1.9). Genes: pgi (Malapachy_2883, A0A0N0RRU8)
  alpha-D-glucose 6-phosphate = beta-D-fructose 6-phosphate [RHEA:11816]
Step 3 of 4: 6-phosphofructokinase (EC 2.7.1.11). Genes: Malapachy_2921 (A0A0M8MQ19)
  beta-D-fructose 6-phosphate + ATP = beta-D-fructose 1,6-bisphosphate + ADP + H(+) [RHEA:16109]
Step 4 of 4: fructose-bisphosphate aldolase (EC 4.1.2.13). Genes: Malapachy_3192 (A0A0M9VQZ8)
  beta-D-fructose 1,6-bisphosphate = D-glyceraldehyde 3-phosphate + dihydroxyacetone phosphate [RHEA:14729]

Sub-pathway: D-glyceraldehyde 3-phosphate from glycerone phosphate
Step 1 of 1: triose-phosphate isomerase (EC 5.3.1.1). Genes: Malapachy_4083 (A0A0M8MUI1)
  D-glyceraldehyde 3-phosphate = dihydroxyacetone phosphate [RHEA:18585]

Sub-pathway: pyruvate from D-glyceraldehyde 3-phosphate
Step 1 of 5: glyceraldehyde-3-phosphate dehydrogenase (phosphorylating) (EC 1.2.1.12); glyceraldehyde-3-phosphate dehydrogenase (NAD(P)(+)) (phosphorylating) (EC 1.2.1.59). Genes: Malapachy_3460 (A0A0M8MY32)
  D-glyceraldehyde 3-phosphate + phosphate + NAD(+) = (2R)-3-phospho-glyceroyl phosphate + NADH + H(+) [RHEA:10300]
Step 3 of 5: phosphoglycerate mutase (2,3-diphosphoglycerate-dependent) (EC 5.4.2.11); phosphoglycerate mutase (2,3-diphosphoglycerate-independent) (EC 5.4.2.12). Genes: Malapachy_1040 (A0A0M8MN05)
  (2R)-2-phosphoglycerate = (2R)-3-phosphoglycerate [RHEA:15901]
Step 4 of 5: phosphopyruvate hydratase (EC 4.2.1.11). Genes: Malapachy_2681 (A0A0M9VQ48)
  (2R)-2-phosphoglycerate = phosphoenolpyruvate + H2O [RHEA:10164]
Step 5 of 5: pyruvate kinase (EC 2.7.1.40). Genes: Malapachy_4186 (A0A0M8MTL6)
  pyruvate + ATP = phosphoenolpyruvate + ADP + H(+) [RHEA:18157]
